A KEGG organism pathway
Organism: Caldicellulosiruptor morganii (Prokaryotes > Bacteria > other Bacillota > Caldicellulosiruptor)
The steps and any description are KEGG's general ones. This genome's genes are matched to them by orthology.

Reaction sequence 1 (genes listed for only part of it)
1) CO2 + D-Ribulose 1,5-bisphosphate => 3-Phospho-D-glycerate. Reaction R00024. No gene is listed for this step.
2) 3-Phospho-D-glycerate => 3-Phospho-D-glyceroyl phosphate. ATP + 3-Phospho-D-glycerate <=> ADP + 3-Phospho-D-glyceroyl phosphate (R01512, EC 2.7.2.3). Catalysed by phosphoglycerate kinase: tpiA (OTK00_001149).
3) 3-Phospho-D-glyceroyl phosphate => D-Glyceraldehyde 3-phosphate. D-Glyceraldehyde 3-phosphate + Orthophosphate + NAD+ <=> 3-Phospho-D-glyceroyl phosphate + NADH + H+ (R01061, EC 1.2.1.12). Catalysed by glyceraldehyde 3-phosphate dehydrogenase (phosphorylating): gap (OTK00_001148).
4) D-Glyceraldehyde 3-phosphate <=> Glycerone phosphate (R01015, EC 5.3.1.1). Catalysed by triosephosphate isomerase (TIM): tpiA.
5) D-Glyceraldehyde 3-phosphate + Glycerone phosphate => D-Fructose 1,6-bisphosphate. D-Fructose 1,6-bisphosphate <=> Glycerone phosphate + D-Glyceraldehyde 3-phosphate (R01068, EC 4.1.2.13). Catalysed by fructose-bisphosphate aldolase, class II: fba (OTK00_002044).
6) D-Fructose 1,6-bisphosphate => D-Fructose 6-phosphate. Reaction R00762. No gene is listed for this step.
7) D-Fructose 6-phosphate + D-Glyceraldehyde 3-phosphate <=> D-Erythrose 4-phosphate + D-Xylulose 5-phosphate (R01067, EC 2.2.1.1). Catalysed by transketolase: OTK00_001852, OTK00_001853.
8) D-Erythrose 4-phosphate + Glycerone phosphate => Sedoheptulose 1,7-bisphosphate. Sedoheptulose 1,7-bisphosphate <=> Glycerone phosphate + D-Erythrose 4-phosphate (R01829, EC 4.1.2.13). Catalysed by fructose-bisphosphate aldolase, class II: fba.
9) From the product of step 7: D-Erythrose 4-phosphate + D-Fructose 6-phosphate => Sedoheptulose 7-phosphate + D-Glyceraldehyde 3-phosphate. Sedoheptulose 7-phosphate + D-Glyceraldehyde 3-phosphate <=> D-Erythrose 4-phosphate + D-Fructose 6-phosphate (R08575, EC 2.2.1.2). Catalysed by transaldolase: fsa (OTK00_001070).
10) From the product of step 8: Sedoheptulose 1,7-bisphosphate => Sedoheptulose 7-phosphate. Reaction R01845. No gene is listed for this step.
11) Sedoheptulose 7-phosphate + D-Glyceraldehyde 3-phosphate <=> D-Ribose 5-phosphate + D-Xylulose 5-phosphate (R01641, EC 2.2.1.1). Catalysed by transketolase: OTK00_001852, OTK00_001853.
12) D-Ribose 5-phosphate <=> D-Ribulose 5-phosphate (R01056, EC 5.3.1.6). Catalysed by ribose 5-phosphate isomerase B: rpiB (OTK00_002033).
13) From the product of step 11: D-Xylulose 5-phosphate => D-Ribulose 5-phosphate. D-Ribulose 5-phosphate <=> D-Xylulose 5-phosphate (R01529, EC 5.1.3.1). Catalysed by ribulose-phosphate 3-epimerase: rpe (OTK00_001029).
14) D-Ribulose 5-phosphate => D-Ribulose 1,5-bisphosphate. Reaction R01523. No gene is listed for this step.

Further reactions
* Pyruvate => Phosphoenolpyruvate. ATP + Pyruvate + Orthophosphate <=> AMP + Phosphoenolpyruvate + Diphosphate (R00206, EC 2.7.9.1). Catalysed by pyruvate, orthophosphate dikinase: ppdK (OTK00_001146).

This pathway is Carbon fixation in photosynthetic organisms - Caldicellulosiruptor morganii.
KEGG pathway cmor00710
Class: Metabolism > Energy metabolism
